EMBL GEMs Microbacterium mangrovi MUSC 115: Lysine metabolism
Organism: Microbacterium mangrovi MUSC 115
6 reactions and 8 genes.
The model file names no subsystems; reactions are grouped by the subsystem or pathway that their identifiers have in BiGG, VMH, KEGG or MetaCyc, so a group may be only a fragment of its pathway.

- L-Lysine + O2 => CO2 + H+ + H2O + 5-Aminopentanamide in the cytosol. Lysine oxygenase (EC 1.13.12.2), encoded by WP_039397965.1.
- H2O + 5-Aminopentanamide => 5-Aminopentanoate + Ammonia in the cytosol. APENTAMAH (EC 3.5.1.30), encoded by WP_039399727.1.
- 2-Oxoglutarate + 5-Aminopentanoate <=> L-Glutamate + 5-Oxopentanoate in the cytosol. 5-aminopentanoate:2-oxoglutarate aminotransferase (EC 2.6.1.48), encoded by WP_039395599.1.
- H2O + NAD+ + 5-Oxopentanoate => 2 H+ + NADH + Glutarate in the cytosol. Glutarate-semialdehyde:NAD+ oxidoreductase (EC 1.2.1.20), encoded by WP_039395184.1 or WP_039397440.1 or WP_039397961.1.
- ATP + CoA + Glutarate => ADP + Phosphate + Glutaryl-CoA in the cytosol. Glutaryl-CoA synthetase (EC 6.2.1.6), no gene assigned.
- FAD + H+ + Glutaryl-CoA => Crotonoyl-CoA + CO2 + FADH2 in the cytosol. Glutaryl-CoA dehydrogenase (citosol) (EC 1.3.99.7), encoded by WP_039396533.1 or WP_039397435.1.